A KEGG organism pathway
Organism: Spiroplasma sp. NBRC 100390 (Prokaryotes > Bacteria > Mycoplasmatota > Spiroplasma)
Projected from a reference pathway through KEGG orthologs, so not all of it need apply to this organism.

## Reaction sequence 1 (genes listed for only part of it)
1. D-Ribulose 5-phosphate + Formaldehyde => D-arabino-Hex-3-ulose 6-phosphate. Reaction R05338. No gene is listed for this step.
2. D-arabino-Hex-3-ulose 6-phosphate => D-Fructose 6-phosphate. Reaction R05339. No gene is listed for this step.
3. D-Fructose 6-phosphate => D-Fructose 1,6-bisphosphate. ATP + D-Fructose 6-phosphate <=> ADP + D-Fructose 1,6-bisphosphate (R00756, EC 2.7.1.11). Catalysed by 6-phosphofructokinase 1: pfkA (S100390_v1c06940).
4. D-Fructose 1,6-bisphosphate <=> D-Glyceraldehyde 3-phosphate. D-Fructose 1,6-bisphosphate <=> Glycerone phosphate + D-Glyceraldehyde 3-phosphate (R01068, EC 4.1.2.13). Catalysed by fructose-bisphosphate aldolase, class II: fbaA (S100390_v1c10240).

## Further reactions
- Glycine => L-Serine. 5,10-Methylenetetrahydrofolate + Glycine + H2O <=> Tetrahydrofolate + L-Serine (R00945, EC 2.1.2.1). Catalysed by glycine hydroxymethyltransferase: glyA (S100390_v1c09990).
- 2-Phospho-D-glycerate <=> Phosphoenolpyruvate. 2-Phospho-D-glycerate <=> Phosphoenolpyruvate + H2O (R00658, EC 4.2.1.11). Catalysed by enolase 1/2/3: eno (S100390_v1c08260).
- Acetate <=> Acetyl phosphate. ATP + Acetate <=> ADP + Acetyl phosphate (R00315, EC 2.7.2.1). Catalysed by acetate kinase: ackA (S100390_v1c08360).
- Acetyl phosphate <=> Acetyl-CoA. Acetyl-CoA + Orthophosphate <=> CoA + Acetyl phosphate (R00230, EC 2.3.1.8). Catalysed by phosphate acetyltransferase: pta (S100390_v1c08370).
- D-Fructose 1,6-bisphosphate => D-Fructose 6-phosphate. D-Fructose 1,6-bisphosphate + H2O <=> D-Fructose 6-phosphate + Orthophosphate (R00762, EC 3.1.3.11). Catalysed by fructose-1,6-bisphosphatase II: glpX (S100390_v1c09180).
- L-Serine => 5,10-Methylenetetrahydromethanopterin. L-Serine + 5,6,7,8-Tetrahydromethanopterin <=> 5,10-Methylenetetrahydromethanopterin + Glycine + H2O (R09099, EC 2.1.2.1). Catalysed by glycine hydroxymethyltransferase: glyA.
- 2-Phospho-D-glycerate <=> 3-Phospho-D-glycerate (R01518, EC 5.4.2.12). Catalysed by 2,3-bisphosphoglycerate-independent phosphoglycerate mutase: gpmI (S100390_v1c02960).

The pathway described above: Methane metabolism - Spiroplasma sp. NBRC 100390
KEGG pathway sprn00680
Class: Metabolism > Energy metabolism

Methane is metabolized principally by methanotrophs and methanogens in the global carbon cycle. Methanotrophs consume methane as the only source of carbon, while methanogens produce methane as a metabolic byproduct. Methylotrophs, which are microorganisms that can obtain energy for growth by oxidizing one-carbon compounds, such as methanol and methane, are situated between methanotrophs and methanogens. Methanogens can obtain energy for growth by converting a limited number of substrates to methane under anaerobic conditions. Three types of methanogenic pathways are known: CO2 to methane, methanol to methane, and acetate to methane. Methanogens use 2-mercaptoethanesulfonate (CoM; coenzyme M) as the terminal methyl carrier in methanogenesis and have four enzymes for CoM biosynthesis. Coenzyme B-Coenzyme M heterodisulfide reductase (Hdr), requiring for the final reaction steps of methanogenic pathway, is divided into two types: cytoplasmic HdrABC in most methanogens and membrane-bound HdrED in Methanosarcina species. In methanotrophs and methyltrophs methane is oxidized to form formaldehyde, which is at the diverging point for further oxidation to CO2 for energy source and assimilation for biosynthesis. There are three pathways that convert formaldehyde to C2 or C3 compounds: serine pathway, ribulose monophosphate pathway, and xylulose monophosphate pathway. The first two pathways are found in prokaryotes and the third is found in yeast. As a special case of methylotrophs, various amines can be used as carbon sources in trimethylamine metabolism.
